Biosynthesis of unsaturated fatty acids - Solea senegalensis (Senegalese sole)
KEGG pathway ssen01040
Organism: Solea senegalensis (Senegalese sole) (Eukaryotes > Animals > Fishes > other Teleostei)
Projected from a reference pathway through KEGG orthologs, so not all of it need apply to this organism.
Class: Metabolism > Lipid metabolism

beta-Oxidation, peroxisome, VLCFA (module M00861, complete in this genome)
(1) (6Z,9Z,12Z,15Z,18Z,21Z)-Tetracosahexaenoyl-CoA => (2E,6Z,9Z,12Z,15Z,18Z,21Z)-Tetracosaheptaenoyl-CoA. (6Z,9Z,12Z,15Z,18Z,21Z)-Tetracosahexaenoyl-CoA + Oxygen <=> (2E,6Z,9Z,12Z,15Z,18Z,21Z)-Tetracosaheptaenoyl-CoA + Hydrogen peroxide (R07934, EC 1.3.3.6). Catalysed by acyl-CoA oxidase: acox3 (122767149), acox1 (122771262).
(2) (2E,6Z,9Z,12Z,15Z,18Z,21Z)-Tetracosaheptaenoyl-CoA => (3R,6Z,9Z,12Z,15Z,18Z,21Z)-3-Hydroxytetracosahexaenoyl-CoA. (3R,6Z,9Z,12Z,15Z,18Z,21Z)-3-Hydroxytetracosahexaenoyl-CoA <=> (2E,6Z,9Z,12Z,15Z,18Z,21Z)-Tetracosaheptaenoyl-CoA + H2O (R07935, EC 4.2.1.119). Catalysed by (3R)-3-hydroxyacyl-CoA dehydrogenase / 3a,7a,12a-trihydroxy-5b-cholest-24-enoyl-CoA hydratase / enoyl-CoA hydratase 2: hsd17b4 (122769476).
(3) (3R,6Z,9Z,12Z,15Z,18Z,21Z)-3-Hydroxytetracosahexaenoyl-CoA => (6Z,9Z,12Z,15Z,18Z,21Z)-3-Oxotetracosahexaenoyl-CoA. (3R,6Z,9Z,12Z,15Z,18Z,21Z)-3-Hydroxytetracosahexaenoyl-CoA + NAD+ <=> (6Z,9Z,12Z,15Z,18Z,21Z)-3-Oxotetracosahexaenoyl-CoA + NADH + H+ (R07936, EC 1.1.1.-). Catalysed by (3R)-3-hydroxyacyl-CoA dehydrogenase / 3a,7a,12a-trihydroxy-5b-cholest-24-enoyl-CoA hydratase / enoyl-CoA hydratase 2: hsd17b4.
(4) (6Z,9Z,12Z,15Z,18Z,21Z)-3-Oxotetracosahexaenoyl-CoA => (4Z,7Z,10Z,13Z,16Z,19Z)-Docosahexaenoyl-CoA. (4Z,7Z,10Z,13Z,16Z,19Z)-Docosahexaenoyl-CoA + Acetyl-CoA <=> CoA + (6Z,9Z,12Z,15Z,18Z,21Z)-3-Oxotetracosahexaenoyl-CoA (R07937, EC 2.3.1.16, 2.3.1.176). Catalysed by acetyl-CoA acyltransferase 1: acaa1 (122761485); sterol carrier protein 2: scp2a (122772859).
(5) New starting compound: (6Z,9Z,12Z,15Z,18Z)-Tetracosapentaenoyl-CoA => (2E,6Z,9Z,12Z,15Z,18Z)-Tetracosahexaenoyl-CoA. (6Z,9Z,12Z,15Z,18Z)-Tetracosapentaenoyl-CoA + Oxygen <=> (2E,6Z,9Z,12Z,15Z,18Z)-Tetracosahexaenoyl-CoA + Hydrogen peroxide (R07950, EC 1.3.3.6). Catalysed by acyl-CoA oxidase: acox3, acox1.
(6) (2E,6Z,9Z,12Z,15Z,18Z)-Tetracosahexaenoyl-CoA => (3R,6Z,9Z,12Z,15Z,18Z)-3-Hydroxytetracosapentaenoyl-CoA. (3R,6Z,9Z,12Z,15Z,18Z)-3-Hydroxytetracosapentaenoyl-CoA <=> (2E,6Z,9Z,12Z,15Z,18Z)-Tetracosahexaenoyl-CoA + H2O (R07951, EC 4.2.1.119). Catalysed by (3R)-3-hydroxyacyl-CoA dehydrogenase / 3a,7a,12a-trihydroxy-5b-cholest-24-enoyl-CoA hydratase / enoyl-CoA hydratase 2: hsd17b4.
(7) (3R,6Z,9Z,12Z,15Z,18Z)-3-Hydroxytetracosapentaenoyl-CoA => (6Z,9Z,12Z,15Z,18Z)-3-Oxotetracosapentaenoyl-CoA. (3R,6Z,9Z,12Z,15Z,18Z)-3-Hydroxytetracosapentaenoyl-CoA + NAD+ <=> (6Z,9Z,12Z,15Z,18Z)-3-Oxotetracosapentaenoyl-CoA + NADH + H+ (R07952, EC 1.1.1.-). Catalysed by (3R)-3-hydroxyacyl-CoA dehydrogenase / 3a,7a,12a-trihydroxy-5b-cholest-24-enoyl-CoA hydratase / enoyl-CoA hydratase 2: hsd17b4.
(8) (6Z,9Z,12Z,15Z,18Z)-3-Oxotetracosapentaenoyl-CoA => (4Z,7Z,10Z,13Z,16Z)-Docosapentaenoyl-CoA. (4Z,7Z,10Z,13Z,16Z)-Docosapentaenoyl-CoA + Acetyl-CoA <=> CoA + (6Z,9Z,12Z,15Z,18Z)-3-Oxotetracosapentaenoyl-CoA (R07953, EC 2.3.1.16, 2.3.1.176). Catalysed by acetyl-CoA acyltransferase 1: acaa1; sterol carrier protein 2: scp2a.

Further reactions
(4Z,7Z,10Z,13Z,16Z,19Z)-Docosahexaenoyl-CoA => (4Z,7Z,10Z,13Z,16Z,19Z)-Docosahexaenoic acid. (4Z,7Z,10Z,13Z,16Z,19Z)-Docosahexaenoyl-CoA + H2O <=> CoA + (4Z,7Z,10Z,13Z,16Z,19Z)-Docosahexaenoic acid (R08180, EC 3.1.2.2). Catalysed by acyl-coenzyme A thioesterase 1/2/4: 122757970, acot20 (122783883).
Palmitoyl-CoA => Hexadecanoic acid. Palmitoyl-CoA + H2O <=> CoA + Hexadecanoic acid (R01274, EC 3.1.2.2). Catalysed by acyl-coenzyme A thioesterase 1/2/4: 122757970, acot20; acyl-coenzyme A thioesterase 7: acot7 (122776596), 122785260.
Palmitoyl-CoA => 3-Oxostearoyl-CoA + CO2 + CoA. Malonyl-CoA + Palmitoyl-CoA <=> 3-Oxostearoyl-CoA + CoA + CO2 (R07758, EC 2.3.1.199). Catalysed by elongation of very long chain fatty acids protein 6: 122759585, elovl6 (122778695), elovl6l (122781844).
3-Oxostearoyl-CoA + NADPH + H+ => NADP+ + 3-Hydroxyoctadecanoyl-CoA. 3-Oxostearoyl-CoA + NADPH + H+ <=> 3-Hydroxyoctadecanoyl-CoA + NADP+ (R07759, EC 1.1.1.330). Catalysed by 17beta-estradiol 17-dehydrogenase / very-long-chain 3-oxoacyl-CoA reductase: hsd17b12b (122772712), hsd17b12a (122776505), hsd20b2 (122779464).
3-Hydroxyoctadecanoyl-CoA => (2E)-Octadecenoyl-CoA. 3-Hydroxyoctadecanoyl-CoA <=> (2E)-Octadecenoyl-CoA + H2O (R07760, EC 4.2.1.134). Catalysed by very-long-chain (3R)-3-hydroxyacyl-CoA dehydratase: hacd2 (122765320), hacd4 (122766861), 122772320, hacd3 (122775646), hacd1 (122781287).
NADPH + H+ + (2E)-Octadecenoyl-CoA => Stearoyl-CoA. (2E)-Octadecenoyl-CoA + NADPH + H+ <=> Stearoyl-CoA + NADP+ (R07761, EC 1.3.1.93). Catalysed by very-long-chain enoyl-CoA reductase: tecrb (122771204), tecrl2a (122772526), tecra (122785720).
Stearoyl-CoA => Oleoyl-CoA. Stearoyl-CoA + 2 Ferrocytochrome b5 + Oxygen + 2 H+ <=> Oleoyl-CoA + 2 Ferricytochrome b5 + 2 H2O (R02222, EC 1.14.19.1). Catalysed by stearoyl-CoA desaturase (Delta-9 desaturase): scd (122759212), scdb (122781565).
Oleoyl-CoA => (9Z)-Octadecenoic acid. Oleoyl-CoA + H2O <=> CoA + (9Z)-Octadecenoic acid (R08176, EC 3.1.2.2). Catalysed by acyl-coenzyme A thioesterase 1/2/4: 122757970, acot20; acyl-coenzyme A thioesterase 7: acot7, 122785260.
Linoleoyl-CoA => gamma-Linolenoyl-CoA. Linoleoyl-CoA + 2 Ferrocytochrome b5 + Oxygen + 2 H+ <=> gamma-Linolenoyl-CoA + 2 Ferricytochrome b5 + 2 H2O (R03814, EC 1.14.19.3). Catalysed by acyl-CoA 6-desaturase (Delta-6 desaturase): 122760510, fads2 (122775367).
gamma-Linolenoyl-CoA => (6Z,9Z,12Z)-Octadecatrienoic acid. gamma-Linolenoyl-CoA + H2O <=> CoA + (6Z,9Z,12Z)-Octadecatrienoic acid (R08181, EC 3.1.2.2). Catalysed by acyl-coenzyme A thioesterase 1/2/4: 122757970, acot20; acyl-coenzyme A thioesterase 7: acot7, 122785260.
Linoleoyl-CoA => Linoleate. Linoleoyl-CoA + H2O <=> CoA + Linoleate (R08177, EC 3.1.2.2). Catalysed by acyl-coenzyme A thioesterase 1/2/4: 122757970, acot20; acyl-coenzyme A thioesterase 7: acot7, 122785260.
(9Z,12Z,15Z)-Octadecatrienoyl-CoA => (6Z,9Z,12Z,15Z)-Octadecatetraenoyl-CoA. (9Z,12Z,15Z)-Octadecatrienoyl-CoA + 2 Ferrocytochrome b5 + Oxygen + 2 H+ <=> (6Z,9Z,12Z,15Z)-Octadecatetraenoyl-CoA + 2 Ferricytochrome b5 + 2 H2O (R07933, EC 1.14.19.3). Catalysed by acyl-CoA 6-desaturase (Delta-6 desaturase): 122760510, fads2.
(9Z,12Z,15Z)-Octadecatrienoyl-CoA => (9Z,12Z,15Z)-Octadecatrienoic acid. (9Z,12Z,15Z)-Octadecatrienoyl-CoA + H2O <=> CoA + (9Z,12Z,15Z)-Octadecatrienoic acid (R08178, EC 3.1.2.2). Catalysed by acyl-coenzyme A thioesterase 1/2/4: 122757970, acot20; acyl-coenzyme A thioesterase 7: acot7, 122785260.
Oleoyl-CoA => (6Z,9Z)-Octadecadienoyl-CoA. Oleoyl-CoA + 2 Ferrocytochrome b5 + Oxygen + 2 H+ <=> (6Z,9Z)-Octadecadienoyl-CoA + 2 Ferricytochrome b5 + 2 H2O (R12167, EC 1.14.19.3). Catalysed by acyl-CoA 6-desaturase (Delta-6 desaturase): 122760510, fads2.
Stearoyl-CoA => Octadecanoic acid. Stearoyl-CoA + H2O <=> CoA + Octadecanoic acid (R08174, EC 3.1.2.2). Catalysed by acyl-coenzyme A thioesterase 1/2/4: 122757970, acot20; acyl-coenzyme A thioesterase 7: acot7, 122785260.
Eicosanoyl-CoA => Icosanoic acid. Eicosanoyl-CoA + H2O <=> CoA + Icosanoic acid (R08175, EC 3.1.2.2). Catalysed by acyl-coenzyme A thioesterase 1/2/4: 122757970, acot20.
(9Z,12Z,15Z,18Z,21Z)-Tetracosapentaenoyl-CoA => (6Z,9Z,12Z,15Z,18Z,21Z)-Tetracosahexaenoyl-CoA. (9Z,12Z,15Z,18Z,21Z)-Tetracosapentaenoyl-CoA + 2 Ferrocytochrome b5 + Oxygen + 2 H+ <=> (6Z,9Z,12Z,15Z,18Z,21Z)-Tetracosahexaenoyl-CoA + 2 Ferricytochrome b5 + 2 H2O (R11110, EC 1.14.19.3). Catalysed by acyl-CoA 6-desaturase (Delta-6 desaturase): 122760510, fads2.
(9Z,12Z,15Z,18Z)-Tetracosatetraenoyl-CoA => (6Z,9Z,12Z,15Z,18Z)-Tetracosapentaenoyl-CoA. (9Z,12Z,15Z,18Z)-Tetracosatetraenoyl-CoA + 2 Ferrocytochrome b5 + Oxygen + 2 H+ <=> (6Z,9Z,12Z,15Z,18Z)-Tetracosapentaenoyl-CoA + 2 Ferricytochrome b5 + 2 H2O (R11111, EC 1.14.19.3). Catalysed by acyl-CoA 6-desaturase (Delta-6 desaturase): 122760510, fads2.
Icosenoyl-CoA => (8Z,11Z)-Icosadienoyl-CoA. Icosenoyl-CoA + 2 Ferrocytochrome b5 + Oxygen + 2 H+ <=> (8Z,11Z)-Icosadienoyl-CoA + 2 Ferricytochrome b5 + 2 H2O (R12168, EC 1.14.19.3). Catalysed by acyl-CoA 6-desaturase (Delta-6 desaturase): 122760510, fads2.
(11Z,14Z,17Z)-Icosatrienoyl-CoA => (8Z,11Z,14Z,17Z)-Icosatetraenoyl-CoA. (11Z,14Z,17Z)-Icosatrienoyl-CoA + 2 Ferrocytochrome b5 + Oxygen + 2 H+ <=> (8Z,11Z,14Z,17Z)-Icosatetraenoyl-CoA + 2 Ferricytochrome b5 + 2 H2O (R12170, EC 1.14.19.3). Catalysed by acyl-CoA 6-desaturase (Delta-6 desaturase): 122760510, fads2.
(5Z,8Z,11Z,14Z,17Z)-Icosapentaenoyl-CoA => (5Z,8Z,11Z,14Z,17Z)-Icosapentaenoic acid. (5Z,8Z,11Z,14Z,17Z)-Icosapentaenoyl-CoA + H2O <=> CoA + (5Z,8Z,11Z,14Z,17Z)-Icosapentaenoic acid (R08179, EC 3.1.2.2). Catalysed by acyl-coenzyme A thioesterase 1/2/4: 122757970, acot20.
(11Z,14Z)-Icosadienoyl-CoA => 8,11,14-Eicosatrienoyl-CoA. (11Z,14Z)-Icosadienoyl-CoA + 2 Ferrocytochrome b5 + Oxygen + 2 H+ <=> 8,11,14-Eicosatrienoyl-CoA + 2 Ferricytochrome b5 + 2 H2O (R12171, EC 1.14.19.3). Catalysed by acyl-CoA 6-desaturase (Delta-6 desaturase): 122760510, fads2.
8,11,14-Eicosatrienoyl-CoA => Dihomo-gamma-linolenate. 8,11,14-Eicosatrienoyl-CoA + H2O <=> CoA + Dihomo-gamma-linolenate (R08182, EC 3.1.2.2). Catalysed by acyl-coenzyme A thioesterase 1/2/4: 122757970, acot20.
Arachidonyl-CoA => Arachidonate. Arachidonyl-CoA + H2O <=> CoA + Arachidonate (R08183, EC 3.1.2.2). Catalysed by acyl-coenzyme A thioesterase 1/2/4: 122757970, acot20.
Palmitoyl-CoA => Sapienoyl-CoA. Palmitoyl-CoA + 2 Ferrocytochrome b5 + Oxygen + 2 H+ <=> Sapienoyl-CoA + 2 Ferricytochrome b5 + 2 H2O (R12172, EC 1.14.19.3). Catalysed by acyl-CoA 6-desaturase (Delta-6 desaturase): 122760510, fads2.
Palmitoyl-CoA => Palmitoleoyl-CoA. Palmitoyl-CoA + 2 Ferrocytochrome b5 + Oxygen + 2 H+ <=> Palmitoleoyl-CoA + 2 Ferricytochrome b5 + 2 H2O (R12173, EC 1.14.19.1). Catalysed by stearoyl-CoA desaturase (Delta-9 desaturase): scd, scdb.

Other genes on the map
122767935: bile acid-CoA:amino acid N-acyltransferase-like [K00659; EC 2.3.1.65, 3.1.2.27, 3.1.2.2]
122768787: bile acid-CoA:amino acid N-acyltransferase-like isoform X1 [K00659; EC 2.3.1.65, 3.1.2.27, 3.1.2.2]
elovl5 (122781485): elongation of very long chain fatty acids protein 5 [K10244; EC 2.3.1.199]
elovl1a (122778365): elongation of very long chain fatty acids protein 1 [K10247; EC 2.3.1.199]
elovl1b (122781283): elongation of very long chain fatty acids protein 1 [K10247; EC 2.3.1.199]
122775095: elongation of very long chain fatty acids protein 4 [K10249; EC 2.3.1.199]
elovl8b (122780891): elongation of very long chain fatty acids protein 4 [K10249; EC 2.3.1.199]
122783916: elongation of very long chain fatty acids protein 4 [K10249; EC 2.3.1.199]
elovl7a (122770181): elongation of very long chain fatty acids protein 7 [K10250; EC 2.3.1.199]

Modules complete in this genome
Fatty acid elongation in endoplasmic reticulum (M00415)
beta-Oxidation, peroxisome, VLCFA (M00861)
